Transport, Inner Membrane in Erwinia gerundensis (part 2 of 2)
Subsystem of EMBL GEMs Erwinia gerundensis, a genome-scale metabolic model of Erwinia gerundensis. It holds 277 reactions and 225 genes.
The model file names no subsystems; reactions are grouped by the subsystem or pathway that their identifiers have in BiGG, VMH, KEGG or MetaCyc, so a group may be only a fragment of its pathway.

149. L-isoleucine reversible transport via proton symport (periplasm)
   H+ [periplasm] + L-Isoleucine [periplasm] ⇌ H+ [cytosol] + L-Isoleucine [cytosol]
   Genes: brnQ

150. Isethionate transport via ABC system (periplasm)
   ATP [cytosol] + H2O [cytosol] + Isethionic acid [periplasm] → ADP [cytosol] + H+ [cytosol] + Isethionic acid [cytosol] + Phosphate [cytosol]
   Genes: (tauA and WP_067427303.1 and WP_067427306.1) or (ssuB and WP_067429275.1 and WP_082691680.1)

151. KDO(2)-lipid IV A transport via ABC system (periplasm)
   ATP [cytosol] + H2O [cytosol] + KDO(2)-lipid IV(A) [cytosol] → ADP [cytosol] + H+ [cytosol] + Phosphate [cytosol] + KDO(2)-lipid IV(A) [periplasm]
   Genes: WP_067428444.1 or msbA

152. L-alanyl-D-glutamate transport in via proton symport (periplasm)
   L-alanine-D-glutamate [periplasm] + H+ [periplasm] → L-alanine-D-glutamate [cytosol] + H+ [cytosol]
   Genes: WP_067430371.1

153. L-alanyl-L-glutamate transport in via proton symport (periplasm)
   L-alanine-L-glutamate [periplasm] + H+ [periplasm] → L-alanine-L-glutamate [cytosol] + H+ [cytosol]
   Genes: WP_067430371.1

154. L-leucine transport via ABC system (periplasm)
   ATP [cytosol] + H2O [cytosol] + L-Leucine [periplasm] → ADP [cytosol] + H+ [cytosol] + L-Leucine [cytosol] + Phosphate [cytosol]
   Genes: (WP_067427111.1 and J9874_RS15805 and livG and livF) or (J9874_RS15070 and WP_067427402.1 and WP_067427404.1 and J9874_RS15055) or (WP_067427108.1 and WP_067427111.1 and J9874_RS15805 and livG and livF)

155. L-leucine reversible transport via proton symport (periplasm)
   H+ [periplasm] + L-Leucine [periplasm] ⇌ H+ [cytosol] + L-Leucine [cytosol]
   Genes: brnQ

156. Lipoate transport via proton symport (periplasm)
   H+ [periplasm] + Lipoate [periplasm] → H+ [cytosol] + Lipoate [cytosol]

157. L-lactate reversible transport via proton symport (periplasm)
   H+ [periplasm] + L-Lactate [periplasm] ⇌ H+ [cytosol] + L-Lactate [cytosol]
   Genes: WP_067432336.1

158. L-Lyxose transport via proton symport (periplasm)
   H+ [periplasm] + L-Lyxose [periplasm] → H+ [cytosol] + L-Lyxose [cytosol]
   Genes: WP_067430739.1

159. D-Malate transport via proton symport (2 H) (periplasm)
   2 H+ [periplasm] + D-Malate [periplasm] → 2 H+ [cytosol] + D-Malate [cytosol]
   Genes: J9874_RS00430

160. Malate transport via proton symport (2 H) (periplasm)
   2 H+ [periplasm] + L-Malate [periplasm] → 2 H+ [cytosol] + L-Malate [cytosol]
   Genes: J9874_RS00430

161. Malate transport via proton symport (3 H) (periplasm)
   3 H+ [periplasm] + L-Malate [periplasm] → 3 H+ [cytosol] + L-Malate [cytosol]
   Genes: WP_067434057.1

162. Maltose transport via ABC system (periplasm), EC 3.6.3.19
   ATP [cytosol] + H2O [cytosol] + Maltose [periplasm] → ADP [cytosol] + H+ [cytosol] + Maltose [cytosol] + Phosphate [cytosol]
   Genes: WP_067434280.1 and WP_067434283.1 and WP_067434285.1 and WP_067434288.1

163. Maltohexaose transport via ABC system (periplasm)
   ATP [cytosol] + H2O [cytosol] + Maltohexaose [periplasm] → ADP [cytosol] + H+ [cytosol] + Maltohexaose [cytosol] + Phosphate [cytosol]
   Genes: WP_067434280.1 and WP_067434283.1 and WP_067434285.1 and WP_067434288.1

164. Maltopentaose transport via ABC system (periplasm)
   ATP [cytosol] + H2O [cytosol] + Maltopentaose [periplasm] → ADP [cytosol] + H+ [cytosol] + Maltopentaose [cytosol] + Phosphate [cytosol]
   Genes: WP_067434280.1 and WP_067434283.1 and WP_067434285.1 and WP_067434288.1

165. Maltotriose transport via ABC system (periplasm), EC 3.6.3
   ATP [cytosol] + H2O [cytosol] + Maltotriose [periplasm] → ADP [cytosol] + H+ [cytosol] + Maltotriose [cytosol] + Phosphate [cytosol]
   Genes: WP_067434280.1 and WP_067434283.1 and WP_067434285.1 and WP_067434288.1

166. Maltotetraose transport via ABC system (periplasm), EC 3.6.3
   ATP [cytosol] + H2O [cytosol] + Maltotetraose [periplasm] → ADP [cytosol] + H+ [cytosol] + Maltotetraose [cytosol] + Phosphate [cytosol]
   Genes: WP_067434280.1 and WP_067434283.1 and WP_067434285.1 and WP_067434288.1

167. 2-O-alpha-mannosyl-D-glycerate transport via PEP:Pyr PTS (periplasm)
   Phosphoenolpyruvate [cytosol] + 2(alpha-D-Mannosyl)-D-glycerate [periplasm] → 2(alpha-D-Mannosyl-6-phosphate)-D-glycerate [cytosol] + Pyruvate [cytosol]
   Genes: ptsH and ptsI and WP_067435086.1

168. D-mannose transport via PEP:Pyr PTS (periplasm)
   Phosphoenolpyruvate [cytosol] + D-Mannose [periplasm] → D-Mannose 6-phosphate [cytosol] + Pyruvate [cytosol]
   Genes: (ptsH and manX and J9874_RS06785 and J9874_RS06780) or (ptsH and manX and J9874_RS06785 and J9874_RS06780 and ptsI)

169. Methanol reversible transport via diffusion (periplasm)
   Methanol [periplasm] ⇌ Methanol [cytosol]
   Genes: none (spontaneous)

170. L-methionine transport via ABC system (periplasm)
   ATP [cytosol] + H2O [cytosol] + L-Methionine [periplasm] → ADP [cytosol] + H+ [cytosol] + L-Methionine [cytosol] + Phosphate [cytosol]
   Genes: (J9874_RS12905 and metN) or (J9874_RS12910 and J9874_RS12905 and metN) or (J9874_RS15070 and WP_067427402.1 and WP_067427404.1 and J9874_RS15055)

171. L-methionine S-oxide transport via ABC system (periplasm)
   ATP [cytosol] + H2O [cytosol] + L-Methionine Sulfoxide [periplasm] → ADP [cytosol] + H+ [cytosol] + L-Methionine Sulfoxide [cytosol] + Phosphate [cytosol]

172. L-methionine R-oxide transport via ABC system (periplasm)
   ATP [cytosol] + H2O [cytosol] + L-methionine-R-sulfoxide [periplasm] → ADP [cytosol] + H+ [cytosol] + L-methionine-R-sulfoxide [cytosol] + Phosphate [cytosol]

173. S-methylmethionine permease (periplasm)
   H+ [periplasm] + S-Methyl-L-methionine [periplasm] → H+ [cytosol] + S-Methyl-L-methionine [cytosol]
   Genes: mmuP

174. Mannitol transport via PEP:Pyr PTS (periplasm)
   Phosphoenolpyruvate [cytosol] + D-Mannitol [periplasm] → D-Mannitol 1-phosphate [cytosol] + Pyruvate [cytosol]
   Genes: (ptsH and WP_067434802.1) or (ptsH and ptsI and WP_067434802.1)

175. Manganese (Mn+2) transport in via proton symport (periplasm)
   H+ [periplasm] + Mn2+ [periplasm] → H+ [cytosol] + Mn2+ [cytosol]
   Genes: WP_071852519.1

176. Methanesulfonate transport via ABC system (periplasm)
   ATP [cytosol] + H2O [cytosol] + Methanesulfonate [periplasm] → ADP [cytosol] + H+ [cytosol] + Methanesulfonate [cytosol] + Phosphate [cytosol]
   Genes: ssuB and WP_067429275.1 and WP_082691680.1

177. Nicotinic acid transport via proton symport  periplasm
   H+ [periplasm] + Nicotinate [periplasm] → H+ [cytosol] + Nicotinate [cytosol]

178. NMN permease (periplasm)
   NMN [periplasm] → NMN [cytosol]
   Genes: WP_067428810.1

179. Nitrate transport via ABC system (periplasm), EC 3.6.3.26
   ATP [cytosol] + H2O [cytosol] + Nitrate [periplasm] → ADP [cytosol] + H+ [cytosol] + Nitrate [cytosol] + Phosphate [cytosol]
   Genes: WP_067430131.1 and WP_067430136.1

180. Oxaloacetate transport via proton symport 2 H  periplasm
   2 H+ [periplasm] + Oxaloacetate [periplasm] → 2 H+ [cytosol] + Oxaloacetate [cytosol]
   Genes: WP_067429028.1 or J9874_RS00430

181. Orotate transport via proton symport (2 H) (periplasm)
   2 H+ [periplasm] + Orotate [periplasm] → 2 H+ [cytosol] + Orotate [cytosol]
   Genes: J9874_RS00430

182. Phosphatidate transport via ABC system (n-C12:0, periplasm)
   ATP [cytosol] + H2O [cytosol] + 1,2-didodecanoyl-sn-glycerol 3-phosphate [cytosol] → ADP [cytosol] + H+ [cytosol] + Phosphate [cytosol] + 1,2-didodecanoyl-sn-glycerol 3-phosphate [periplasm]
   Genes: WP_067428444.1 or msbA

183. Phosphatidate transport via ABC system (n-C14:0, periplasm)
   ATP [cytosol] + H2O [cytosol] + 1,2-ditetradecanoyl-sn-glycerol 3-phosphate [cytosol] → ADP [cytosol] + H+ [cytosol] + Phosphate [cytosol] + 1,2-ditetradecanoyl-sn-glycerol 3-phosphate [periplasm]
   Genes: WP_067428444.1 or msbA

184. Phosphatidate transport via ABC system (n-C14:1, periplasm)
   ATP [cytosol] + H2O [cytosol] + 1,2-ditetradec-7-enoyl-sn-glycerol 3-phosphate [cytosol] → ADP [cytosol] + H+ [cytosol] + Phosphate [cytosol] + 1,2-ditetradec-7-enoyl-sn-glycerol 3-phosphate [periplasm]
   Genes: WP_067428444.1 or msbA

185. Phosphatidate transport via ABC system (n-C16:0, periplasm)
   ATP [cytosol] + H2O [cytosol] + 1,2-dihexadecanoyl-sn-glycerol 3-phosphate [cytosol] → ADP [cytosol] + H+ [cytosol] + Phosphate [cytosol] + 1,2-dihexadecanoyl-sn-glycerol 3-phosphate [periplasm]
   Genes: WP_067428444.1 or msbA

186. Phosphatidate transport via ABC system (n-C16:1, periplasm)
   ATP [cytosol] + H2O [cytosol] + 1,2-dihexadec-9-enoyl-sn-glycerol 3-phosphate [cytosol] → ADP [cytosol] + H+ [cytosol] + Phosphate [cytosol] + 1,2-dihexadec-9-enoyl-sn-glycerol 3-phosphate [periplasm]
   Genes: WP_067428444.1 or msbA

187. Phosphatidate transport via ABC system (n-C18:0, periplasm)
   ATP [cytosol] + H2O [cytosol] + 1,2-dioctadecanoyl-sn-glycerol 3-phosphate [cytosol] → ADP [cytosol] + H+ [cytosol] + Phosphate [cytosol] + 1,2-dioctadecanoyl-sn-glycerol 3-phosphate [periplasm]
   Genes: WP_067428444.1 or msbA

188. Phosphatidate transport via ABC system (n-C18:1, periplasm)
   ATP [cytosol] + H2O [cytosol] + 1,2-dioctadec-11-enoyl-sn-glycerol 3-phosphate [cytosol] → ADP [cytosol] + H+ [cytosol] + Phosphate [cytosol] + 1,2-dioctadec-11-enoyl-sn-glycerol 3-phosphate [periplasm]
   Genes: WP_067428444.1 or msbA

189. Phenylacetic acid transport via sodium symport MSF
   Sodium [periplasm] + Phenylacetic acid [periplasm] ⇌ Sodium [cytosol] + Phenylacetic acid [cytosol]

190. Phosphatidylethanolamine transport via ABC system (n-C12:0, periplasm)
   ATP [cytosol] + H2O [cytosol] + Phosphatidylethanolamine (didodecanoyl, n-C12:0) [cytosol] → ADP [cytosol] + H+ [cytosol] + Phosphate [cytosol] + Phosphatidylethanolamine (didodecanoyl, n-C12:0) [periplasm]
   Genes: WP_067428444.1 or msbA

191. Phosphatidylethanolamine transport via ABC system (n-C14:0, periplasm)
   ATP [cytosol] + H2O [cytosol] + Phosphatidylethanolamine (ditetradecanoyl, n-C14:0) [cytosol] → ADP [cytosol] + H+ [cytosol] + Phosphate [cytosol] + Phosphatidylethanolamine (ditetradecanoyl, n-C14:0) [periplasm]
   Genes: WP_067428444.1 or msbA

192. Phosphatidylethanolamine transport via ABC system (n-C14:1, periplasm)
   ATP [cytosol] + H2O [cytosol] + Phosphatidylethanolamine (ditetradec-7-enoyl, n-C14:1) [cytosol] → ADP [cytosol] + H+ [cytosol] + Phosphate [cytosol] + Phosphatidylethanolamine (ditetradec-7-enoyl, n-C14:1) [periplasm]
   Genes: WP_067428444.1 or msbA

193. Phosphatidylethanolamine transport via ABC system (n-C16:0, periplasm)
   ATP [cytosol] + H2O [cytosol] + Phosphatidylethanolamine (dihexadecanoyl, n-C16:0) [cytosol] → ADP [cytosol] + H+ [cytosol] + Phosphate [cytosol] + Phosphatidylethanolamine (dihexadecanoyl, n-C16:0) [periplasm]
   Genes: WP_067428444.1 or msbA

194. Phosphatidylethanolamine transport via ABC system (n-C16:1, periplasm)
   ATP [cytosol] + H2O [cytosol] + Phosphatidylethanolamine (dihexadec-9enoyl, n-C16:1) [cytosol] → ADP [cytosol] + H+ [cytosol] + Phosphate [cytosol] + Phosphatidylethanolamine (dihexadec-9enoyl, n-C16:1) [periplasm]
   Genes: WP_067428444.1 or msbA

195. Phosphatidylethanolamine transport via ABC system (n-C18:0, periplasm)
   ATP [cytosol] + H2O [cytosol] + Phosphatidylethanolamine (dioctadecanoyl, n-C18:0) [cytosol] → ADP [cytosol] + H+ [cytosol] + Phosphate [cytosol] + Phosphatidylethanolamine (dioctadecanoyl, n-C18:0) [periplasm]
   Genes: WP_067428444.1 or msbA

196. Phosphatidylethanolamine transport via ABC system (n-C18:1, periplasm)
   ATP [cytosol] + H2O [cytosol] + Phosphatidylethanolamine (dioctadec-11-enoyl, n-C18:1) [cytosol] → ADP [cytosol] + H+ [cytosol] + Phosphate [cytosol] + Phosphatidylethanolamine (dioctadec-11-enoyl, n-C18:1) [periplasm]
   Genes: WP_067428444.1 or msbA

197. Phosphatidylglycerol transport via ABC system (n-C12:0, periplasm)
   ATP [cytosol] + H2O [cytosol] + Phosphatidylglycerol (didodecanoyl, n-C12:0) [cytosol] → ADP [cytosol] + H+ [cytosol] + Phosphate [cytosol] + Phosphatidylglycerol (didodecanoyl, n-C12:0) [periplasm]
   Genes: WP_067428444.1 or msbA

198. Phosphatidylglycerol transport via ABC system (n-C14:0, periplasm)
   ATP [cytosol] + H2O [cytosol] + Phosphatidylglycerol (ditetradecanoyl, n-C14:0) [cytosol] → ADP [cytosol] + H+ [cytosol] + Phosphate [cytosol] + Phosphatidylglycerol (ditetradecanoyl, n-C14:0) [periplasm]
   Genes: WP_067428444.1 or msbA

199. Phosphatidylglycerol transport via ABC system (n-C14:1, periplasm)
   ATP [cytosol] + H2O [cytosol] + Phosphatidylglycerol (ditetradec-7-enoyl, n-C14:1) [cytosol] → ADP [cytosol] + H+ [cytosol] + Phosphate [cytosol] + Phosphatidylglycerol (ditetradec-7-enoyl, n-C14:1) [periplasm]
   Genes: WP_067428444.1 or msbA

200. Phosphatidylglycerol transport via ABC system (n-C16:0, periplasm)
   ATP [cytosol] + H2O [cytosol] + Phosphatidylglycerol (dihexadecanoyl, n-C16:0) [cytosol] → ADP [cytosol] + H+ [cytosol] + Phosphate [cytosol] + Phosphatidylglycerol (dihexadecanoyl, n-C16:0) [periplasm]
   Genes: WP_067428444.1 or msbA

201. Phosphatidylglycerol transport via ABC system (n-C16:1, periplasm)
   ATP [cytosol] + H2O [cytosol] + Phosphatidylglycerol (dihexadec-9-enoyl, n-C16:1) [cytosol] → ADP [cytosol] + H+ [cytosol] + Phosphate [cytosol] + Phosphatidylglycerol (dihexadec-9-enoyl, n-C16:1) [periplasm]
   Genes: WP_067428444.1 or msbA

202. Phosphatidylglycerol transport via ABC system (n-C18:0, periplasm)
   ATP [cytosol] + H2O [cytosol] + Phosphatidylglycerol (dioctadecanoyl, n-C18:0) [cytosol] → ADP [cytosol] + H+ [cytosol] + Phosphate [cytosol] + Phosphatidylglycerol (dioctadecanoyl, n-C18:0) [periplasm]
   Genes: WP_067428444.1 or msbA

203. Phosphatidylglycerol transport via ABC system (n-C18:1, periplasm)
   ATP [cytosol] + H2O [cytosol] + Phosphatidylglycerol (dioctadec-11-enoyl, n-C18:1) [cytosol] → ADP [cytosol] + H+ [cytosol] + Phosphate [cytosol] + Phosphatidylglycerol (dioctadec-11-enoyl, n-C18:1) [periplasm]
   Genes: WP_067428444.1 or msbA

204. Phosphatidylglycerophosphate transport via ABC system (n-C12:0, periplasm)
   ATP [cytosol] + H2O [cytosol] + Phosphatidylglycerophosphate (didodecanoyl, n-C12:0) [cytosol] → ADP [cytosol] + H+ [cytosol] + Phosphate [cytosol] + Phosphatidylglycerophosphate (didodecanoyl, n-C12:0) [periplasm]
   Genes: WP_067428444.1 or msbA

205. Phosphatidylglycerophosphate transport via ABC system (n-C14:0, periplasm)
   ATP [cytosol] + H2O [cytosol] + Phosphatidylglycerophosphate (ditetradecanoyl, n-C14:0) [cytosol] → ADP [cytosol] + H+ [cytosol] + Phosphate [cytosol] + Phosphatidylglycerophosphate (ditetradecanoyl, n-C14:0) [periplasm]
   Genes: WP_067428444.1 or msbA

206. Phosphatidylglycerophosphate transport via ABC system (n-C14:1, periplasm)
   ATP [cytosol] + H2O [cytosol] + Phosphatidylglycerophosphate (ditetradec-7-enoyl, n-C14:1) [cytosol] → ADP [cytosol] + H+ [cytosol] + Phosphate [cytosol] + Phosphatidylglycerophosphate (ditetradec-7-enoyl, n-C14:1) [periplasm]
   Genes: WP_067428444.1 or msbA

207. Phosphatidylglycerophosphate transport via ABC system (n-C16:0, periplasm)
   ATP [cytosol] + H2O [cytosol] + Phosphatidylglycerophosphate (dihexadecanoyl, n-C16:0) [cytosol] → ADP [cytosol] + H+ [cytosol] + Phosphate [cytosol] + Phosphatidylglycerophosphate (dihexadecanoyl, n-C16:0) [periplasm]
   Genes: WP_067428444.1 or msbA

208. Phosphatidylglycerophosphate transport via ABC system (n-C16:1, periplasm)
   ATP [cytosol] + H2O [cytosol] + Phosphatidylglycerophosphate (dihexadec-9-enoyl, n-C16:1) [cytosol] → ADP [cytosol] + H+ [cytosol] + Phosphate [cytosol] + Phosphatidylglycerophosphate (dihexadec-9-enoyl, n-C16:1) [periplasm]
   Genes: WP_067428444.1 or msbA

209. Phosphatidylglycerophosphate transport via ABC system (n-C18:0, periplasm)
   ATP [cytosol] + H2O [cytosol] + Phosphatidylglycerophosphate (dioctadecanoyl, n-C18:0) [cytosol] → ADP [cytosol] + H+ [cytosol] + Phosphate [cytosol] + Phosphatidylglycerophosphate (dioctadecanoyl, n-C18:0) [periplasm]
   Genes: WP_067428444.1 or msbA

210. Phosphatidylglycerophosphate transport via ABC system (n-C18:1, periplasm)
   ATP [cytosol] + H2O [cytosol] + Phosphatidylglycerophosphate (dioctadec-11-enoyl, n-C18:1) [cytosol] → ADP [cytosol] + H+ [cytosol] + Phosphate [cytosol] + Phosphatidylglycerophosphate (dioctadec-11-enoyl, n-C18:1) [periplasm]
   Genes: WP_067428444.1 or msbA

211. L-phenylalanine reversible transport via proton symport (periplasm)
   H+ [periplasm] + L-Phenylalanine [periplasm] ⇌ H+ [cytosol] + L-Phenylalanine [cytosol]
   Genes: WP_067427057.1 or WP_067427997.1

212. Pantothenate sodium symporter (periplasm)
   Sodium [periplasm] + (R)-Pantothenate [periplasm] → Sodium [cytosol] + (R)-Pantothenate [cytosol]
   Genes: WP_067427412.1

213. Propanal transport via channel (periplasm)
   Propanal [cytosol] ⇌ Propanal [periplasm]

214. Na+/Propionate symporter (periplasm)
   Sodium [periplasm] + Propionate (n-C3:0) [periplasm] → Sodium [cytosol] + Propionate (n-C3:0) [cytosol]
   Genes: WP_067435400.1

215. 3-phenylpropionate transport via proton symport, reversible (periplasm)
   H+ [periplasm] + Phenylpropanoate [periplasm] ⇌ H+ [cytosol] + Phenylpropanoate [cytosol]
   Genes: WP_067435474.1

216. L-proline transport via ABC system (periplasm)
   ATP [cytosol] + H2O [cytosol] + L-Proline [periplasm] → ADP [cytosol] + H+ [cytosol] + Phosphate [cytosol] + L-Proline [cytosol]
   Genes: (osmV and osmW and WP_067435313.1) or (osmV and J9874_RS08185 and WP_067435313.1) or (proV and WP_067433066.1 and WP_067433069.1) or (J9874_RS15070 and WP_067427402.1 and WP_067427404.1 and J9874_RS15055)

217. L-proline reversible transport via proton symport (periplasm)
   H+ [periplasm] + L-Proline [periplasm] ⇌ H+ [cytosol] + L-Proline [cytosol]
   Genes: proP or WP_067428325.1 or WP_067435117.1

218. L-Prolinylglycine (Pro-Gly) transport via ABC system (periplasm)
   ATP [cytosol] + H2O [cytosol] + L-Prolinylglycine [periplasm] → ADP [cytosol] + H+ [cytosol] + Phosphate [cytosol] + L-Prolinylglycine [cytosol]
   Genes: dppF and dppD and dppC and dppB and WP_067434753.1

219. Na+/Proline-L symporter (periplasm)
   Sodium [periplasm] + L-Proline [periplasm] → Sodium [cytosol] + L-Proline [cytosol]
   Genes: WP_067435400.1

220. Putrescine transport via ABC system (periplasm), EC 3.6.3.31
   ATP [cytosol] + H2O [cytosol] + Putrescine [periplasm] → ADP [cytosol] + H+ [cytosol] + Phosphate [cytosol] + Putrescine [cytosol]
   Genes: (potF and WP_067429110.1 and potH and WP_067429114.1) or (potD and potC and WP_067429704.1 and WP_067429707.1)

221. Putrescine transport in via proton symport
   H+ [periplasm] + Putrescine [periplasm] → H+ [cytosol] + Putrescine [cytosol]
   Genes: WP_067431979.1

222. D-ribose transport via ABC system (periplasm), EC 3.6.3.17
   ATP [cytosol] + H2O [cytosol] + D-Ribose [periplasm] → ADP [cytosol] + H+ [cytosol] + Phosphate [cytosol] + D-Ribose [cytosol]
   Genes: WP_067436710.1 or (WP_067426498.1 and WP_067426501.1 and rbsB and rbsA) or (WP_067430400.1 and ytfR and ytfT and yjfF)

223. L-rhamnose transport via proton symport (periplasm)
   H+ [periplasm] + L-Rhamnose [periplasm] → H+ [cytosol] + L-Rhamnose [cytosol]
   Genes: WP_067430739.1

224. Salmochelin S4 transport via ABC system periplasm
   ATP [cytosol] + H2O [cytosol] + Salmochelin-S4 [cytosol] → ADP [cytosol] + H+ [cytosol] + Phosphate [cytosol] + Salmochelin-S4 [periplasm]
   Genes: WP_082691670.1

225. Salmochelin SX facilitated transport periplasm
   Salmochelin-SX [periplasm] ⇌ Salmochelin-SX [cytosol]

226. L-serine via sodium symport (periplasm)
   Sodium [periplasm] + L-Serine [periplasm] → Sodium [cytosol] + L-Serine [cytosol]
   Genes: WP_067433806.1

227. Shikimate transport in via proton symport (periplasm)
   H+ [periplasm] + Shikimate [periplasm] → H+ [cytosol] + Shikimate [cytosol]

228. Spermidine transport via ABC system (periplasm), EC 3.6.3.31
   ATP [cytosol] + H2O [cytosol] + Spermidine [periplasm] → ADP [cytosol] + H+ [cytosol] + Phosphate [cytosol] + Spermidine [cytosol]
   Genes: potD and potC and WP_067429704.1 and WP_067429707.1

229. Sucrose transport via PEP:Pyr  (periplasm)
   Phosphoenolpyruvate [cytosol] + Sucrose [periplasm] → Pyruvate [cytosol] + Sucrose 6-phosphate [cytosol]
   Genes: J9874_RS18000

230. Sulfoacetate transport via ABC system (periplasm)
   ATP [cytosol] + H2O [cytosol] + Sulfoacetate [periplasm] → ADP [cytosol] + H+ [cytosol] + Phosphate [cytosol] + Sulfoacetate [cytosol]
   Genes: ssuB and WP_067429275.1 and WP_082691680.1

231. D Tartrate facilitated transport periplasm
   D-tartrate [periplasm] ⇌ D-tartrate [cytosol]

232. Taurine transport via ABC system (periplasm), EC 3.6.3.36
   ATP [cytosol] + H2O [cytosol] + Taurine [periplasm] → ADP [cytosol] + H+ [cytosol] + Phosphate [cytosol] + Taurine [cytosol]
   Genes: tauA and WP_067427303.1 and WP_067427306.1

233. Thiamine transport via ABC system (periplasm)
   ATP [cytosol] + H2O [cytosol] + Thiamin [periplasm] → ADP [cytosol] + H+ [cytosol] + Phosphate [cytosol] + Thiamin [cytosol]
   Genes: WP_067427912.1 and WP_067427914.1 and thiB

234. Thymidine transport in via proton symport (periplasm)
   H+ [periplasm] + Thymidine [periplasm] ⇌ H+ [cytosol] + Thymidine [cytosol]
   Genes: J9874_RS04295

235. Thymine transport out via proton antiport (periplasm)
   Thymine [cytosol] + H+ [periplasm] → H+ [cytosol] + Thymine [periplasm]

236. Trehalose transport via PEP:Pyr PTS (periplasm), EC 2.7.1.69
   Phosphoenolpyruvate [cytosol] + Trehalose [periplasm] → Pyruvate [cytosol] + Alpha,alpha'-Trehalose 6-phosphate [cytosol]
   Genes: (ptsH and crr and treB) or (ptsH and ptsI and crr and treB) or (ptsH and ptsI and crr and treB)

237. L-tryptophan reversible transport via proton symport (periplasm)
   H+ [periplasm] + L-Tryptophan [periplasm] ⇌ H+ [cytosol] + L-Tryptophan [cytosol]
   Genes: WP_067427997.1 or WP_067436034.1

238. L-tyrosine reversible transport via proton symport (periplasm)
   H+ [periplasm] + L-Tyrosine [periplasm] ⇌ H+ [cytosol] + L-Tyrosine [cytosol]
   Genes: WP_067427057.1 or WP_067427997.1

239. UHBZ1t LPAREN pp RPAREN
   H+ [periplasm] + 4-Hydroxybenzoate [periplasm] ⇌ 4-Hydroxybenzoate [cytosol] + H+ [cytosol]
   Genes: WP_067430773.1

240. Uracil transport in via proton symport (periplasm)
   H+ [periplasm] + Uracil [periplasm] → H+ [cytosol] + Uracil [cytosol]
   Genes: WP_067429367.1 or WP_067432808.1

241. Urea transport via facilitate diffusion (periplasm)
   Urea [periplasm] ⇌ Urea [cytosol]
   Genes: WP_067426726.1

242. Uridine transport in via proton symport (periplasm)
   H+ [periplasm] + Uridine [periplasm] ⇌ H+ [cytosol] + Uridine [cytosol]
   Genes: J9874_RS04295

243. L-valine transport via ABC system (periplasm)
   ATP [cytosol] + H2O [cytosol] + L-Valine [periplasm] → ADP [cytosol] + H+ [cytosol] + Phosphate [cytosol] + L-Valine [cytosol]
   Genes: (J9874_RS15070 and WP_067427402.1 and WP_067427404.1 and J9874_RS15055) or (WP_067427108.1 and WP_067427111.1 and J9874_RS15805 and livG and livF)

244. L-valine reversible transport via proton symport (periplasm)
   H+ [periplasm] + L-Valine [periplasm] ⇌ H+ [cytosol] + L-Valine [cytosol]
   Genes: brnQ

245. Xanthine transport in via proton symport (periplasm)
   H+ [periplasm] + Xanthine [periplasm] → H+ [cytosol] + Xanthine [cytosol]
   Genes: WP_067426552.1

246. D-xylose transport via ABC system (periplasm)
   ATP [cytosol] + H2O [cytosol] + D-Xylose [periplasm] → ADP [cytosol] + H+ [cytosol] + Phosphate [cytosol] + D-Xylose [cytosol]
   Genes: WP_067434852.1 and xylH and WP_067435598.1

247. L-arabinose transport via ABC system (periplasm), EC 3.6.3.17
   ATP [cytosol] + H2O [cytosol] + L-Arabinose [periplasm] → ADP [cytosol] + L-Arabinose [cytosol] + H+ [cytosol] + Phosphate [cytosol]
   Genes: J9874_RS08280 and araG and WP_067430421.1

248. L-arabinose transport via proton symport (periplasm)
   L-Arabinose [periplasm] + H+ [periplasm] ⇌ L-Arabinose [cytosol] + H+ [cytosol]
   Genes: WP_067428572.1

249. L-arabinose transport via proton antiport (periplasm)
   L-Arabinose [cytosol] + H+ [periplasm] → H+ [cytosol] + L-Arabinose [periplasm]
   Genes: J9874_RS07735

250. L-arginine transport via ABC system (periplasm), EC 3.6.3.21
   ATP [cytosol] + H2O [cytosol] + L-Arginine [periplasm] → ADP [cytosol] + L-Arginine [cytosol] + H+ [cytosol] + Phosphate [cytosol]
   Genes: (J9874_RS12765 and J9874_RS12755) or (hisP and J9874_RS04660 and hisQ) or (J9874_RS15070 and WP_067427402.1 and WP_067427404.1 and J9874_RS15055) or (artM and artQ and artJ and WP_067429142.1) or (J9874_RS07985 and J9874_RS07980 and WP_067430593.1 and WP_067430762.1) or (WP_067430762.1 and hisP and J9874_RS04660 and hisQ) or (hisP and J9874_RS04660 and hisQ and WP_067432476.1) or (WP_067429126.1 and artM and artQ and artJ and WP_067429142.1)

251. Arginine/ornithine antiporter (periplasm)
   Ornithine [cytosol] + L-Arginine [periplasm] ⇌ L-Arginine [cytosol] + Ornithine [periplasm]
   Genes: WP_067430797.1

252. L-arginine transport out via proton antiport (cytoplasm to periplasm)
   L-Arginine [cytosol] + H+ [periplasm] → H+ [cytosol] + L-Arginine [periplasm]
   Genes: WP_067433470.1

253. Ornithine transport via ABC system (periplasm), EC 3.6.3.21
   ATP [cytosol] + H2O [cytosol] + Ornithine [periplasm] → ADP [cytosol] + H+ [cytosol] + Ornithine [cytosol] + Phosphate [cytosol]
   Genes: (hisP and J9874_RS04660 and hisQ) or (J9874_RS07985 and J9874_RS07980 and WP_067430593.1 and WP_067430762.1) or (WP_067430762.1 and hisP and J9874_RS04660 and hisQ) or (hisP and J9874_RS04660 and hisQ and WP_067432476.1)

254. Lysine/Cadaverine antiporter (periplasm)
   1,5-Diaminopentane [cytosol] + H+ [periplasm] + L-Lysine [periplasm] → H+ [cytosol] + L-Lysine [cytosol] + 1,5-Diaminopentane [periplasm]

255. L-lysine transport out via proton antiport (cytoplasm to periplasm)
   L-Lysine [cytosol] + H+ [periplasm] → H+ [cytosol] + L-Lysine [periplasm]
   Genes: WP_067433470.1 or WP_067436123.1

256. L-lysine transport via ABC system (periplasm), EC 3.6.3.21
   ATP [cytosol] + H2O [cytosol] + L-Lysine [periplasm] → ADP [cytosol] + H+ [cytosol] + L-Lysine [cytosol] + Phosphate [cytosol]
   Genes: (J9874_RS12765 and J9874_RS12755) or (hisP and J9874_RS04660 and hisQ) or (J9874_RS07985 and J9874_RS07980 and WP_067430593.1 and WP_067430762.1) or (J9874_RS07985 and J9874_RS07980 and WP_067430593.1 and WP_082691686.1) or (WP_067430762.1 and hisP and J9874_RS04660 and hisQ) or (hisP and J9874_RS04660 and hisQ and WP_067432476.1)

257. L-lysine transport in via proton symport (periplasm)
   H+ [periplasm] + L-Lysine [periplasm] → H+ [cytosol] + L-Lysine [cytosol]
   Genes: J9874_RS05050

258. L-cysteine export via ABC system (cytoplasm to periplasm), EC 3.6.3.21
   ATP [cytosol] + L-Cysteine [cytosol] + H2O [cytosol] → ADP [cytosol] + H+ [cytosol] + Phosphate [cytosol] + L-Cysteine [periplasm]
   Genes: WP_067429171.1 and WP_067429174.1

259. L-cysteine uptake via ABC system (periplasm), EC 3.6.3.21
   ATP [cytosol] + H2O [cytosol] + L-Cysteine [periplasm] → ADP [cytosol] + L-Cysteine [cytosol] + H+ [cytosol] + Phosphate [cytosol]
   Genes: tcyN and tcyL and tcyJ

260. L-cysteine export via facilitated transport
   L-Cysteine [cytosol] → L-Cysteine [periplasm]
   Genes: J9874_RS15435 or J9874_RS00045

261. D-arabinose transport via ABC system (periplasm)
   ATP [cytosol] + H2O [cytosol] + D Arabinose [periplasm] → ADP [cytosol] + H+ [cytosol] + Phosphate [cytosol] + D Arabinose [cytosol]
   Genes: (WP_067427223.1 and J9874_RS08280 and WP_067430421.1) or (J9874_RS08280 and araG and WP_067430421.1)

262. D-arabinose transport via proton antiport (periplasm)
   H+ [periplasm] + D Arabinose [cytosol] → H+ [cytosol] + D Arabinose [periplasm]
   Genes: WP_067427941.1 or J9874_RS07735

263. D-arabinose transport via proton symport (periplasm)
   H+ [periplasm] + D Arabinose [periplasm] → H+ [cytosol] + D Arabinose [cytosol]
   Genes: J9874_RS14225 or WP_067428572.1

264. Formate transport via proton symport (uptake only, periplasm)
   Formate [periplasm] + H+ [periplasm] → Formate [cytosol] + H+ [cytosol]
   Genes: WP_067429202.1

265. Formate transport via diffusion (cytoplasm to periplasm)
   Formate [cytosol] → Formate [periplasm]
   Genes: WP_067429202.1

266. Oxalate:Formate antiporter (periplasm)
   Formate [cytosol] + Oxalate [periplasm] ⇌ Oxalate [cytosol] + Formate [periplasm]
   Genes: WP_067432632.1

267. Glutathione export via ABC system (cytoplasm to periplasm)
   ATP [cytosol] + Reduced glutathione [cytosol] + H2O [cytosol] → ADP [cytosol] + H+ [cytosol] + Phosphate [cytosol] + Reduced glutathione [periplasm]
   Genes: WP_067428447.1 or (WP_067429171.1 and WP_067429174.1)

268. Reduced glutathione via ABC system (periplasm)
   ATP [cytosol] + H2O [cytosol] + Reduced glutathione [periplasm] → ADP [cytosol] + Reduced glutathione [cytosol] + H+ [cytosol] + Phosphate [cytosol]
   Genes: gsiA and gsiB and gsiC and WP_067429069.1

269. Indole transport via proton symport, irreversible (periplasm)
   H+ [cytosol] + Indole [cytosol] → H+ [periplasm] + Indole [periplasm]
   Genes: J9874_RS12055 or WP_067429433.1 or (J9874_RS12060 and WP_067432127.1) or (WP_067427633.1 and J9874_RS12060 and WP_067432127.1) or (WP_067427633.1 and WP_067432127.1 and WP_071852564.1)

270. Indole transport via proton symport, reversible (periplasm)
   H+ [periplasm] + Indole [periplasm] ⇌ H+ [cytosol] + Indole [cytosol]
   Genes: WP_067436034.1

271. Lactose transport via proton aniport (periplasm)
   Lactose [cytosol] + H+ [periplasm] → H+ [cytosol] + Lactose [periplasm]
   Genes: J9874_RS13535 or J9874_RS07735

272. Lactose transport via proton symport (periplasm)
   H+ [periplasm] + Lactose [periplasm] ⇌ H+ [cytosol] + Lactose [cytosol]
   Genes: WP_067435419.1 or J9874_RS19115

273. Melibiose transport in via symport (periplasm)
   H+ [periplasm] + Melibiose [periplasm] → H+ [cytosol] + Melibiose [cytosol]
   Genes: J9874_RS09655 or WP_067436386.1

274. Melibiose transport in via antiport (periplasm)
   Melibiose [cytosol] + H+ [periplasm] → H+ [cytosol] + Melibiose [periplasm]
   Genes: J9874_RS07735

275. L-threonine transport via ABC system (periplasm)
   ATP [cytosol] + H2O [cytosol] + L-Threonine [periplasm] → ADP [cytosol] + H+ [cytosol] + Phosphate [cytosol] + L-Threonine [cytosol]
   Genes: WP_067427108.1 and WP_067427111.1 and J9874_RS15805 and livG and livF

276. L-threonine efflux transport via proton antiport (periplasm)
   L-Threonine [cytosol] + H+ [periplasm] → H+ [cytosol] + L-Threonine [periplasm]
   Genes: WP_067429028.1 or rhtC

277. L-threonine  via sodium symport (periplasm)
   Sodium [periplasm] + L-Threonine [periplasm] → Sodium [cytosol] + L-Threonine [cytosol]
   Genes: WP_067433806.1